# Protein homeostasis > proteolysis > metallopeptidase activities > aminopeptidase activities

Organism: Brassica rapa
Source: MapMan bin assignment (PLAZA 5.0)

Protein homeostasis > proteolysis > metallopeptidase activities > aminopeptidase activities > M24-class methionyl aminopeptidase (MAP1) (6):
BraA01t00177Z BraA05t19493Z BraA06t27170Z BraA08t34209Z BraA08t35161Z BraA09t41670Z

Protein homeostasis > proteolysis > metallopeptidase activities > aminopeptidase activities > M24-class methionyl aminopeptidase (MAP2) (4):
- BraA03t11677Z
- BraA04t15918Z
- BraA07t30135Z
- BraA09t40662Z

Protein homeostasis > proteolysis > metallopeptidase activities > aminopeptidase activities > M17-class leucyl aminopeptidase (LAP) (3):
BraA01t00676Z BraA04t17455Z BraA09t41040Z

Protein homeostasis > proteolysis > metallopeptidase activities > aminopeptidase activities > M18-class aspartyl aminopeptidase (DAP) (2):
BraA10t45191Z, BraA03t11992Z

Protein homeostasis > proteolysis > metallopeptidase activities > aminopeptidase activities > M1-class neutral/aromatic-hydroxyl amino acid aminopeptidase (6):
- BraA10t44538Z
- BraA06t23665Z
- BraA02t05173Z
- BraA08t33729Z
- BraA01t00494Z
- BraA06t25281Z

Protein homeostasis > proteolysis > metallopeptidase activities > aminopeptidase activities > M20-class IAA-amino acid hydrolase (7):
BraA03t10639Z BraA05t20841Z BraA06t23280Z BraA06t23433Z BraA10t43237Z BraA10t43493Z BraSC36t46050Z

Identifier: 19.4.5.6
Parent bin: Protein homeostasis > proteolysis > metallopeptidase activities
Child terms with annotated genes: Protein homeostasis > proteolysis > metallopeptidase activities > aminopeptidase activities > M24-class methionyl aminopeptidase (MAP1) (6); Protein homeostasis > proteolysis > metallopeptidase activities > aminopeptidase activities > M24-class methionyl aminopeptidase (MAP2) (4); Protein homeostasis > proteolysis > metallopeptidase activities > aminopeptidase activities > M17-class leucyl aminopeptidase (LAP) (3); Protein homeostasis > proteolysis > metallopeptidase activities > aminopeptidase activities > M18-class aspartyl aminopeptidase (DAP) (2); Protein homeostasis > proteolysis > metallopeptidase activities > aminopeptidase activities > M1-class neutral/aromatic-hydroxyl amino acid aminopeptidase (6); Protein homeostasis > proteolysis > metallopeptidase activities > aminopeptidase activities > M20-class IAA-amino acid hydrolase (7)
